MapMan bin: Photosynthesis > photophosphorylation > photosystem I > PS-I complex > component PsaL
Species: Oryza sativa ssp. japonica
Database: MapMan bin assignment (PLAZA 5.0)
Identifier: 1.1.4.2.12
Parent bin: Photosynthesis > photophosphorylation > photosystem I > PS-I complex

Genes assigned to this bin (1):
- LOC4352085 (photosystem I reaction center subunit XI, chloroplastic)
